Chromatin organisation > DNA methylation > ROS1-mediated DNA demethylation > methylcytosine-specific DNA glycosylase (ROS1)
Zea mays, MapMan bin assignment (MapMan store resource 537)

Identifier: 12.5.3.1
Parent bin: Chromatin organisation > DNA methylation > ROS1-mediated DNA demethylation

Genes assigned to this bin (4):
- LOC109939959 (protein ROS1A)
- LOC100280151 (uncharacterized LOC100280151)
- LOC103630409 (Protein ROS1)
- LOC100382817 (uncharacterized LOC100382817)
